# C-type lectin receptor signaling pathway - Sceloporus undulatus (fence lizard)
KEGG pathway sund04625
Organism: Sceloporus undulatus (fence lizard) (Eukaryotes > Animals > Reptiles > Squamata)
Derived from the reference map by orthology, which does not show that the pathway is active here.
Class: Organismal Systems > Immune system

## Interactions and regulation (reference wiring, genes placed by orthology)
* LSP1 indirectly activates HRAS group (HRAS, KRAS, NRAS, MRAS, RRAS2, RRAS, 121935008 [KRAS]) by phosphorylation.
* HRAS group activates RAF1.
* RAF1 activates RELA by phosphorylation.
* RELA induces expression of IL1B.
* Calcium cation activates CALM3 group (CALM3, CALM2, CALM1, CALML4, CALML6, 121915509 [CALM]).
* CALM3 group activates PPP3CB group (PPP3CB, PPP3CA, PPP3CC, PPP3R1).
* PPP3CB group activates NFATC1 group (NFATC1, NFATC2, NFATC3, NFATC4) by dephosphorylation.
* 121935506 [PYCARD] activates 121916819 [CASP1].
* NFATC1 group induces expression of IL10, EGR2/EGR3 and PTGS2.
* D-Mannose activates 121922923 [CLEC4L_M].
* 121922923 [CLEC4L_M] binds LSP1.
* LSP1 binds ARHGEF12.
* LSP1 indirectly activates SRC.
* ARHGEF12 activates HRAS group and RHOA/121922392 [RHOA].
* RHOA/121922392 [RHOA] indirectly activates PAK1.
* PAK1 activates RAF1 by phosphorylation.
* RAF1 binds KSR1 and PLK3.
* RELA binds NFKB1.
* SRC activates RAF1 by phosphorylation.
* FCER1G binds SYK.
* SYK activates CARD9.
* CARD9 binds BCL10.
* 121917208 [CBLB]/121917254 [CBLB] inhibits SYK by ubiquitination.
* SYK activates PLCG2.
* SYK binds PTPN11/121937372 [PTPN11].
* SYK indirectly activates MAP3K14 by phosphorylation.
* PLCG2 activates D-myo-Inositol 1,4,5-trisphosphate and Diacylglycerol.
* D-myo-Inositol 1,4,5-trisphosphate activates ITPR1/ITPR2/ITPR3.
* MAP3K14 activates CHUK by phosphorylation.
* CHUK activates NFKB2 by phosphorylation.
* PRKCD activates MAPK1/MAPK3.
* PRKCD activates CARD9 by phosphorylation.
* MAPK1/MAPK3 indirectly activates Hydrogen peroxide/Hydroxyl radical.
* The complex of CARD9 + BCL10 activates the complex of IKBKG + CHUK/IKBKB, MAPK14 group (MAPK14, MAPK13, MAPK11, MAPK12), MAPK9/MAPK10 and MAPK1/MAPK3.
* MAPK1/MAPK3 activates JUN by phosphorylation.
* MAPK9/MAPK10 activates JUN by phosphorylation.
* MAPK14 group activates JUN by phosphorylation.
* The complex of IKBKG + CHUK/IKBKB phosphorylates NFKBIA.
* NFKBIA dissociates from the complex of NFKB1 + RELA.
* The complex of CARD9 + BCL10 activates the complex of IKBKG + CHUK/IKBKB, MAPK14 group, MAPK9/MAPK10 and MAPK1/MAPK3.
* The complex of IKBKG + CHUK/IKBKB phosphorylates NFKBIA.
* NFKBIA dissociates from the complex of NFKB1 + RELA.
* IKBKG binds CHUK/IKBKB.
* The complex of NFKB1 + RELA induces expression of IL1B, 121922683 [TNF]/121922772 [TNF], IL6, IL10 and 121920449 [IL23A].
* L-Fucose activates 121922923 [CLEC4L_M].
* LSP1 binds IKBKE and 121935768 [CYLD].
* IKBKE activates STAT1 by phosphorylation.
* IKBKE inhibits 121935768 [CYLD] by phosphorylation.
* 121935768 [CYLD] inhibits BCL3.
* MAPKAPK2 activates LSP1 by phosphorylation.
* The complex of NFKB1 + RELA induces expression of IL6 and IL10.
* IRF9 binds STAT1.
* STAT1 binds STAT2.
* The complex of NFKB1 + RELA induces expression of IL6, 121920449 [IL23A], IL1B and 121922683 [TNF]/121922772 [TNF].
* The complex of STAT2 + STAT1 + IRF9 induces expression of IL17D.
* The complex of CARD9 + BCL10 activates the complex of IKBKG + CHUK/IKBKB.
* The complex of CARD9 + BCL10 indirectly activates PIK3CB group (PIK3CB, PIK3CA, PIK3CD, PIK3R1, 121932579 [PIK3CA_B_D], 121928626 [PIK3R1_2_3]).
* PIK3CB group indirectly activates AKT2/AKT3/AKT1.
* AKT2/AKT3/AKT1 activates MDM2 by phosphorylation.
* The complex of IKBKG + CHUK/IKBKB phosphorylates NFKBIA.
* NFKBIA dissociates from the complex of NFKB1 + RELA.
* MDM2 binds IRF1.
* BCL3 binds NFKB1.
* The complex of BCL3 + NFKB1 induces expression of IL10.
* The complex of BCL3 + NFKB1 represses expression of IL6 and 121920449 [IL23A].
* Rhodocytin activates 121930386 [CLEC1B].
* 121930386 [CLEC1B] binds SYK.
* The complex of CARD9 + BCL10 activates the complex of IKBKG + CHUK/IKBKB.
* NFKB1 binds RELA.
* The complex of NFKB1 + RELA induces expression of IL6, 121920449 [IL23A] and IL1B.
* NFATC1 group induces expression of IL17D.

## Genes
* PIK3CB (121925257): phosphatidylinositol 4,5-bisphosphate 3-kinase catalytic subunit beta isoform isoform X1 [K00922; EC 2.7.1.153]
* PIK3CA (121925596): phosphatidylinositol 4,5-bisphosphate 3-kinase catalytic subunit alpha isoform [K00922; EC 2.7.1.153]
* 121932579: phosphatidylinositol-4,5-bisphosphate 3-kinase catalytic subunit alpha/beta/delta [K00922; EC 2.7.1.153]
* PIK3CD (121937300): phosphatidylinositol 4,5-bisphosphate 3-kinase catalytic subunit delta isoform [K00922; EC 2.7.1.153]
* 121916819: caspase-1-like [K01370; EC 3.4.22.36]
* CALM3 (121915316): calmodulin-3 [K02183]
* 121915509: calmodulin-1 [K02183]
* CALM2 (121921338): calmodulin-2 [K02183]
* CALM1 (121930342): calmodulin-1 [K02183]
* CALML4 (121933110): calmodulin-like protein 4 isoform X1 [K02183]
* CALML6 (121936891): calmodulin-like protein 6 [K02183]
* NFKB1 (121931415): nuclear factor NF-kappa-B p105 subunit isoform X1 [K02580]
* PIK3R1 (121923252): phosphatidylinositol 3-kinase regulatory subunit alpha isoform X1 [K02649]
* 121928626: phosphoinositide-3-kinase regulatory subunit alpha/beta/delta [K02649]
* HRAS (121926328): GTPase HRas [K02833]
* 121922683: tumor necrosis factor superfamily, member 2 [K03156]
* 121922772: tumor necrosis factor superfamily, member 2 [K03156]
* PPP3CB (121927046): serine/threonine-protein phosphatase 2B catalytic subunit [K04348; EC 3.1.3.16]
* PPP3CA (121930624): serine/threonine-protein phosphatase 2B catalytic subunit [K04348; EC 3.1.3.16]
* PPP3CC (121933490): serine/threonine-protein phosphatase 2B catalytic subunit [K04348; EC 3.1.3.16]
* RAF1 (121921146): RAF proto-oncogene serine/threonine-protein kinase isoform X1 [K04366; EC 2.7.11.1]
* MAPK1 (121916521): mitogen-activated protein kinase 1 [K04371; EC 2.7.11.24]
* MAPK3 (121932739): mitogen-activated protein kinase 3 [K04371; EC 2.7.11.24]
* PAK1 (121925742): serine/threonine-protein kinase PAK 1 [K04409; EC 2.7.11.1]
* MAPK9 (121923830): mitogen-activated protein kinase 9 isoform X1 [K04440; EC 2.7.11.24]
* MAPK10 (121931541): mitogen-activated protein kinase 10 isoform X1 [K04440; EC 2.7.11.24]
* MAPK14 (121928200): mitogen-activated protein kinase 14 isoform X1 [K04441; EC 2.7.11.24]
* MAPK13 (121929971): mitogen-activated protein kinase 13 isoform X1 [K04441; EC 2.7.11.24]
* MAPK11 (121930696): mitogen-activated protein kinase 11 isoform X1 [K04441; EC 2.7.11.24]
* MAPK12 (121930697): mitogen-activated protein kinase 12 isoform X1 [K04441; EC 2.7.11.24]
* MAPKAPK2 (121928398): MAP kinase-activated protein kinase 2 [K04443; EC 2.7.11.1]
* NFATC1 (121927622): nuclear factor of activated T-cells, cytoplasmic 1 isoform X1 [K04446]
* JUN (121928905): transcription factor AP-1 [K04448]
* AKT2 (121915323): RAC-beta serine/threonine-protein kinase isoform X1 [K04456; EC 2.7.11.1]
* AKT3 (121919908): LOW QUALITY PROTEIN: RAC-gamma serine/threonine-protein kinase [K04456; EC 2.7.11.1]
* AKT1 (121934110): RAC-alpha serine/threonine-protein kinase [K04456; EC 2.7.11.1]
* MAP3K14 (121935260): mitogen-activated protein kinase kinase kinase 14 isoform X1 [K04466; EC 2.7.11.25]
* CHUK (121925441): inhibitor of nuclear factor kappa-B kinase subunit alpha isoform X1 [K04467; EC 2.7.11.10]
* NFKB2 (121924913): nuclear factor of kappa light polypeptide gene enhancer in B-cells 2 [K04469]
* RHOA (121921506): transforming protein RhoA [K04513]
* 121922392: Ras homolog gene family, member A [K04513]
* IL1B (121932679): interleukin-1 beta [K04519]
* IRF9 (121932884): interferon regulatory factor 9 isoform X1 [K04693]
* NFKBIA (121919325): NF-kappa-B inhibitor alpha [K04734]
* RELA (121915610): transcription factor p65 isoform X1 [K04735]
* ITPR1 (121921093): inositol 1,4,5-trisphosphate receptor type 1 isoform X1 [K04958]
* ITPR2 (121932190): LOW QUALITY PROTEIN: inositol 1,4,5-trisphosphate receptor type 2 [K04959]
* ITPR3 (121928090): inositol 1,4,5-trisphosphate receptor type 3 isoform X1 [K04960]
* IL6 (121935009): interleukin-6 isoform X1 [K05405]
* 121920449: interleukin 23 subunit alpha [K05426]
* IL10 (121927618): interleukin-10 [K05443]
* IL17D (121925763): interleukin 17D [K05492]
* SRC (121928245): proto-oncogene tyrosine-protein kinase Src isoform X1 [K05704; EC 2.7.10.2]
* SYK (121923091): LOW QUALITY PROTEIN: tyrosine-protein kinase SYK [K05855; EC 2.7.10.2]
* PLCG2 (121914835): 1-phosphatidylinositol 4,5-bisphosphate phosphodiesterase gamma-2 isoform X1 [K05859; EC 3.1.4.11]
* PRKCD (121922638): protein kinase C delta type [K06068; EC 2.7.11.13]
* PPP3R1 (121921656): serine/threonine-protein phosphatase 2B regulatory subunit [K06268]
* 121922923: hepatic lectin-like [K06563]
* MDM2 (121930774): E3 ubiquitin-protein ligase Mdm2 isoform X1 [K06643; EC 2.3.2.27]
* IKBKB (121933447): inhibitor of nuclear factor kappa-B kinase subunit beta [K07209; EC 2.7.11.10]
* IKBKG (121922695): NF-kappa-B essential modulator [K07210]
* IKBKE (121928472): inhibitor of nuclear factor kappa-B kinase subunit epsilon isoform X1 [K07211; EC 2.7.11.10]
* PTPN11 (121916573): tyrosine-protein phosphatase non-receptor type 11 [K07293; EC 3.1.3.48]
* 121937372: tyrosine-protein phosphatase non-receptor type 11-like isoform X1 [K07293; EC 3.1.3.48]
* BCL10 (121928021): B-cell CLL/lymphoma 10 [K07368]
* ARHGEF12 (121932852): Rho guanine nucleotide exchange factor 12 [K07532]
* KRAS (121931822): GTPase KRas isoform X1 [K07827]
* 121935008: GTPase KRas [K07827]
* NRAS (121929449): GTPase NRas [K07828]
* RRAS2 (121916458): ras-related protein R-Ras2 isoform X1 [K07830]
* RRAS (121935514): ras-related protein R-Ras [K07830]
* MRAS (121928589): ras-related protein M-Ras isoform X1 [K07831]
* FCER1G (121916268): high affinity immunoglobulin epsilon receptor subunit gamma [K07983]
* 121935768: ubiquitin carboxyl-terminal hydrolase CYLD-like [K08601; EC 3.4.19.12]
* PLK3 (121928314): serine/threonine-protein kinase PLK3 [K08862; EC 2.7.11.21]
* BCL3 (121916104): B-cell CLL/lymphoma 3 protein [K09258]
* IRF1 (121924126): interferon regulatory factor 1 [K09444]
* 121930386: C-type lectin domain family 1 member B [K10070]
* STAT1 (121935257): signal transducer and activator of transcription 1-alpha/beta isoform X1 [K11220]
* STAT2 (121921484): signal transducer and activator of transcription 2 [K11221]
* PTGS2 (121930072): prostaglandin G/H synthase 2 [K11987; EC 1.14.99.1]
* EGR2 (121924867): early growth response protein 2 [K12496]
* EGR3 (121935565): early growth response protein 3 [K12497]
* CARD9 (121936811): caspase recruitment domain-containing protein 9 [K12794]
* 121935506: apoptosis-associated speck-like protein containing a CARD [K12799]
* LSP1 (121920170): lymphocyte-specific protein 1 [K14957]
* KSR1 (121917109): kinase suppressor of Ras 1 isoform X1 [K14958]
* NFATC2 (121929948): nuclear factor of activated T-cells, cytoplasmic 2 [K17332]
* NFATC3 (121937577): nuclear factor of activated T-cells, cytoplasmic 3 isoform X1 [K17333]
* NFATC4 (121935625): nuclear factor of activated T-cells, cytoplasmic 4 isoform X1 [K17334]
* 121917208: E3 ubiquitin-protein ligase CBL-B [K22517; EC 2.3.2.27]
* 121917254: E3 ubiquitin-protein ligase CBL-B [K22517; EC 2.3.2.27]
